Triacylglycerol biosynthesis in Stegodyphus mimosarum

Class: Glycerolipid metabolism. Proteins placed by automatic annotation (unreviewed entries).

Member: diacylglycerol O-acyltransferase (EC 2.3.1.20); long-chain-alcohol O-fatty-acyltransferase (EC 2.3.1.75). Genes: X975_16158 (A0A087UBD0)
  an acyl-CoA + a 1,2-diacyl-sn-glycerol = a triacyl-sn-glycerol + CoA [RHEA:10868]
  a long chain fatty alcohol + a fatty acyl-CoA = a long-chain alcohol wax ester + CoA [RHEA:38443]
